Carbohydrate metabolism > nucleotide sugar biosynthesis > nucleotide rhamnose biosynthesis > dTDP-rhamnose synthase (NRS-ER)
Punica granatum, MapMan bin assignment (PLAZA 5.0)

Identifier: 3.13.6.2
Parent bin: Carbohydrate metabolism > nucleotide sugar biosynthesis > nucleotide rhamnose biosynthesis

Genes assigned to this bin (2):
- PGR042G1152
- PGR031G0570
